Mureine biosynthesis in Moraxella catarrhalis BBH18

Genome GCF_000092265.1 (Gammaproteobacteria); 11 of 11 orthologous groups present.

- MurA, UDP-N-acetylglucosamine enolpyruvyl transferase (COG0766; EC 2.5.1.7): MCR_RS07905 (WP_003660484.1, 420 aa)
- MurB, UDP-N-acetylmuramate dehydrogenase (COG0812; 1.3.1.98): MCR_RS03295 (WP_041786654.1, 358 aa)
- MurC, UDP-N-acetylmuramate-alanine ligase (COG0773; EC 6.3.2.8): MCR_RS00160 (WP_013107623.1, 460 aa), MCR_RS01310 (WP_003656448.1, 486 aa)
- MurD, UDP-N-acetylmuramoylalanine-D-glutamate ligase (COG0771; EC 6.3.2.9): MCR_RS06930 (WP_013108159.1, 469 aa)
- MurE, UDP-N-acetylmuramyl tripeptide synthase (COG0769; EC 6.3.2.13): MCR_RS08030 (WP_013108233.1, 520 aa)
- MurF, UDP-N-acetylmuramyl pentapeptide synthase (COG0770; EC 6.3.2.10): MCR_RS08025 (WP_013108232.1, 494 aa)
- Rfe, UDP-N-acetylmuramyl pentapeptide phosphotransferase/UDP-N-acetylglucosamine-1-phosphate transferase (COG0472; EC 2.7.8.13): MCR_RS08020 (WP_013108231.1, 365 aa)
- MurG, UDP-N-acetylglucosamine:LPS N-acetylglucosamine transferase (COG0707; EC 2.4.1.227): MCR_RS01300 (WP_003656452.1, 367 aa)
- MurI, Glutamate racemase (COG0796; EC 5.1.1.3): MCR_RS00880 (WP_013107680.1, 285 aa)
- DdlA, D-alanine-D-alanine ligase (COG1181; EC 6.3.2.4): MCR_RS01315 (WP_013107700.1, 307 aa)
- Alr, Alanine racemase (COG0787; EC 5.1.1.1): MCR_RS04705 (WP_013107973.1, 380 aa)
